Pentose phosphate pathway in Variovorax gossypii

Class: Carbohydrate degradation. Proteins placed by automatic annotation (unreviewed entries).

Sub-pathway: D-ribose 5-phosphate from D-ribulose 5-phosphate (non-oxidative stage)
Step 1 of 1: ribose-5-phosphate isomerase (EC 5.3.1.6). Genes: rpiA (EJP69_05515, A0A431TT21)
  aldehydo-D-ribose 5-phosphate = D-ribulose 5-phosphate [RHEA:14657]

Sub-pathway: D-glyceraldehyde 3-phosphate and beta-D-fructose 6-phosphate from D-ribose 5-phosphate and D-xylulose 5-phosphate (non-oxidative stage)
Step 2 of 3: transaldolase (EC 2.2.1.2). Genes: tal (EJP69_10270, A0A431TM78)
  D-sedoheptulose 7-phosphate + D-glyceraldehyde 3-phosphate = D-erythrose 4-phosphate + beta-D-fructose 6-phosphate [RHEA:17053]

Sub-pathway: D-ribulose 5-phosphate from D-glucose 6-phosphate (oxidative stage)
Step 1 of 3: glucose-6-phosphate dehydrogenase (NADP(+)) (EC 1.1.1.49); glucose-6-phosphate dehydrogenase [NAD(P)(+)] (EC 1.1.1.363). Genes: zwf (EJP69_10240, A0A3S0GWC0)
  D-glucose 6-phosphate + NADP(+) = 6-phospho-D-glucono-1,5-lactone + NADPH + H(+) [RHEA:15841]
